# MLOC_72393 targets

Organism: Hordeum vulgare
Source: PlantRegMap
Method: promoter motif matches that lie in conserved elements or pass the FunTFBS conservation filter

Targets with a functional binding site (FunTFBS) (22):
MLOC_58164, MLOC_48938, MLOC_79443, MLOC_59412, MLOC_37267, MLOC_63770, MLOC_3686, MLOC_48157, MLOC_75003, MLOC_44215, MLOC_63913, MLOC_16595, MLOC_55323, MLOC_10039, MLOC_66878, MLOC_3959, MLOC_76894, MLOC_62148, MLOC_75092, MLOC_55038, MLOC_37090, MLOC_66415

Targets with a motif in a conserved element (30):
MLOC_51197, MLOC_57259, MLOC_12896, MLOC_58569, MLOC_16676, MLOC_10099, MLOC_64944, MLOC_44080, MLOC_36505, MLOC_8353, MLOC_36384, MLOC_62829, MLOC_20410, MLOC_3858, MLOC_65981, MLOC_10457, MLOC_56120, MLOC_9982, MLOC_59986, MLOC_38783, MLOC_58997, MLOC_71809, MLOC_7814, MLOC_9947, MLOC_35934,
MLOC_10440, MLOC_20110, MLOC_17476, MLOC_54759, MLOC_56769
